Hexose metabolism in Aestuariibaculum suncheonense

Class: Carbohydrate metabolism. Proteins placed by automatic annotation (unreviewed entries).

Member: aldose 1-epimerase (EC 5.1.3.3). Genes: ICJ84_15320 (A0A8J6UCP2)
  alpha-D-glucose = beta-D-glucose [RHEA:10264]
